Chaetoceros_gracilis (zimmermann-kogadeeva-group/Practical_Metabolic_modelling): Fatty Acid Elongation
Organism: Chaetoceros neogracilis
5 reactions.
The model file names no subsystems; reactions are grouped by the subsystem or pathway that their identifiers have in BiGG, VMH, KEGG or MetaCyc, so a group may be only a fragment of its pathway.

- Trans-Tetradec-2-enoyl-CoA + NADPH + H+ -> Tetradecanoyl-CoA (C14:0) + NADP+ in the cytosol. trans_2_enoyl_CoA reductase NADPH C14:0, no gene assigned.
- Trans-Oct-2-enoyl-CoA + NADPH + H+ -> Octanoyl-CoA (n-C8:0CoA) + NADP+ in the cytosol. trans_2_enoyl_CoA reductase NADPH C8:0, no gene assigned.
- Trans-Dec-2-enoyl-CoA + NADPH + H+ -> Decanoyl CoA + NADP+ in the cytosol. trans_2_enoyl_CoA reductase NADPH C10:0, no gene assigned.
- NADPH + H+ + Trans-Dodec-2-enoyl-CoA -> Dodecanoyl CoA n C120CoA + NADP+ in the cytosol. trans_2_enoyl_CoA reductase NADPH C12:0, no gene assigned.
- H+ + Trans-Hexadec-2-enoyl-CoA + NADPH -> NADP+ + Palmitoyl-CoA (C16:0) in the cytosol. Trans-2-enoyl-CoA reductase (NADPH) (C16:0) (EC 1.3.1.38, 1.3.1.8), no gene assigned.